NAD(+) biosynthesis in Ornatilinea apprima

Class: Cofactor biosynthesis. Proteins placed by automatic annotation (unreviewed entries).

Sub-pathway: deamido-NAD(+) from nicotinate D-ribonucleotide
Step 1 of 1: nicotinate-nucleotide adenylyltransferase (EC 2.7.7.18). Genes: nadD (ADN00_11610, A0A0P6X1E6)
  nicotinate beta-D-ribonucleotide + ATP + H(+) = deamido-NAD(+) + diphosphate [RHEA:22860]

Sub-pathway: NAD(+) from deamido-NAD(+) (ammonia route)
Step 1 of 1: NAD(+) synthase (EC 6.3.1.5). Genes: nadE (ADN00_01680, A0A0P6YEQ2)
  deamido-NAD(+) + NH4(+) + ATP = AMP + diphosphate + NAD(+) + H(+) [RHEA:21188]
